Organism: Allosediminivita pacifica. Proteins placed by automatic annotation (unreviewed entries).

Member: trehalose-phosphatase (EC 3.1.3.12). Genes: C8N44_11582 (A0A2T6ASB2)
  alpha,alpha-trehalose 6-phosphate + H2O = alpha,alpha-trehalose + phosphate [RHEA:23420]

Pathway: trehalose biosynthesis (glycan biosynthesis) in Allosediminivita pacifica.
